Organism: Paenalicyclobacillus ferrooxydans. Proteins placed by automatic annotation (unreviewed entries).

Member: glucosamine-1-phosphate N-acetyltransferase (EC 2.3.1.157); UDP-N-acetylglucosamine diphosphorylase (EC 2.7.7.23). Genes: glmU (AN477_06650, A0A0P9D5C4)
  alpha-D-glucosamine 1-phosphate + acetyl-CoA = N-acetyl-alpha-D-glucosamine 1-phosphate + CoA + H(+) [RHEA:13725]
  N-acetyl-alpha-D-glucosamine 1-phosphate + UTP + H(+) = UDP-N-acetyl-alpha-D-glucosamine + diphosphate [RHEA:13509]

Pathway: LPS lipid A biosynthesis (bacterial outer membrane biogenesis) in Paenalicyclobacillus ferrooxydans.
